L-serine biosynthesis in Propionispora vibrioides

Class: Amino-acid biosynthesis. Proteins placed by automatic annotation (unreviewed entries).

Sub-pathway: L-serine from 3-phospho-D-glycerate
Step 1 of 3: phosphoglycerate dehydrogenase (EC 1.1.1.95); 2-oxoglutarate reductase (EC 1.1.1.399). Genes: SAMN04490178_102147 (A0A1H8Q161)
  (2R)-3-phosphoglycerate + NAD(+) = 3-phosphooxypyruvate + NADH + H(+) [RHEA:12641]
  (R)-2-hydroxyglutarate + NAD(+) = 2-oxoglutarate + NADH + H(+) [RHEA:49612]
Step 2 of 3: phosphoserine transaminase (EC 2.6.1.52). Genes: serC (SAMN04490178_102149, A0A1H8Q1N9)
  O-phospho-L-serine + 2-oxoglutarate = 3-phosphooxypyruvate + L-glutamate [RHEA:14329]
  4-(phosphooxy)-L-threonine + 2-oxoglutarate = (R)-3-hydroxy-2-oxo-4-phosphooxybutanoate + L-glutamate [RHEA:16573]
